A KEGG organism pathway
Organism: Yersinia intermedia (Prokaryotes > Bacteria > Enterobacteria > Yersinia)
Projected from a reference pathway through KEGG orthologs, so not all of it need apply to this organism.

Reaction sequence 1:
1. D-Fructose 6-phosphate => D-Glucosamine 6-phosphate. L-Glutamine + D-Fructose 6-phosphate <=> L-Glutamate + D-Glucosamine 6-phosphate (R00768, EC 2.6.1.16). Catalysed by glutamine---fructose-6-phosphate transaminase (isomerizing): glmS (CH53_1766).
2. D-Glucosamine 6-phosphate <=> alpha-D-Glucosamine 1-phosphate. alpha-D-Glucosamine 1-phosphate <=> D-Glucosamine 6-phosphate (R02060, EC 5.4.2.10). Catalysed by phosphoglucosamine mutase: glmM (CH53_1285).
3. alpha-D-Glucosamine 1-phosphate => N-Acetyl-alpha-D-glucosamine 1-phosphate. Acetyl-CoA + alpha-D-Glucosamine 1-phosphate <=> CoA + N-Acetyl-alpha-D-glucosamine 1-phosphate (R05332, EC 2.3.1.157). Catalysed by bifunctional UDP-N-acetylglucosamine pyrophosphorylase / glucosamine-1-phosphate N-acetyltransferase: glmU (CH53_1767).
4. N-Acetyl-alpha-D-glucosamine 1-phosphate => UDP-N-acetyl-alpha-D-glucosamine. UTP + N-Acetyl-alpha-D-glucosamine 1-phosphate <=> Diphosphate + UDP-N-acetyl-alpha-D-glucosamine (R00416, EC 2.7.7.23). Catalysed by bifunctional UDP-N-acetylglucosamine pyrophosphorylase / glucosamine-1-phosphate N-acetyltransferase: glmU.
5. UDP-N-acetyl-alpha-D-glucosamine => UDP-N-acetyl-3-(1-carboxyvinyl)-D-glucosamine. Phosphoenolpyruvate + UDP-N-acetyl-alpha-D-glucosamine <=> UDP-N-acetyl-3-(1-carboxyvinyl)-D-glucosamine + Orthophosphate (R00660, EC 2.5.1.7). Catalysed by UDP-N-acetylglucosamine 1-carboxyvinyltransferase: murA (CH53_2258).
6. UDP-N-acetyl-3-(1-carboxyvinyl)-D-glucosamine => UDP-N-acetylmuramate. UDP-N-acetylmuramate + NAD+ <=> UDP-N-acetyl-3-(1-carboxyvinyl)-D-glucosamine + NADH + H+ (R03191, EC 1.3.1.98). Catalysed by UDP-N-acetylmuramate dehydrogenase: murB (CH53_2080). Alternatively: UDP-N-acetylmuramate + NADP+ <=> UDP-N-acetyl-3-(1-carboxyvinyl)-D-glucosamine + NADPH + H+ (R03192, EC 1.3.1.98). Catalysed by UDP-N-acetylmuramate dehydrogenase: murB.

Reaction sequence 2:
1. alpha-D-Glucose => alpha-D-Glucose 6-phosphate. ATP + alpha-D-Glucose <=> ADP + alpha-D-Glucose 6-phosphate (R01786, EC 2.7.1.2). Catalysed by glucokinase: glk (CH53_504).
2. alpha-D-Glucose 6-phosphate <=> D-Glucose 1-phosphate. D-Glucose 1-phosphate <=> alpha-D-Glucose 6-phosphate (R00959, EC 5.4.2.2). Catalysed by phosphoglucomutase: pgm (CH53_3119).
3. D-Glucose 1-phosphate <=> UDP-glucose. UTP + D-Glucose 1-phosphate <=> Diphosphate + UDP-glucose (R00289, EC 2.7.7.9). Catalysed by UTP--glucose-1-phosphate uridylyltransferase: galU (CH53_3323), galU (CH53_3324); UTP---glucose-1-phosphate uridylyltransferase: CH53_82.

Reaction sequence 3:
1. D-Fructose 6-phosphate <=> D-Mannose 6-phosphate. D-Mannose 6-phosphate <=> D-Fructose 6-phosphate (R00772, EC 5.3.1.8). Catalysed by mannose-6-phosphate isomerase: manA (CH53_3960).
2. D-Mannose 6-phosphate <=> D-Mannose 1-phosphate (R01818, EC 5.4.2.8). Catalysed by phosphomannomutase: CH53_3308.
3. D-Mannose 1-phosphate <=> GDP-mannose. GTP + D-Mannose 1-phosphate <=> Diphosphate + GDP-mannose (R00885, EC 2.7.7.13). Catalysed by mannose-1-phosphate guanylyltransferase: CH53_82; mannose-1-phosphate guanylyltransferase: CH53_3307.

Reaction sequence 4:
1. alpha-D-Galactose => alpha-D-Galactose 1-phosphate. ATP + alpha-D-Galactose <=> ADP + alpha-D-Galactose 1-phosphate (R01092, EC 2.7.1.6). Catalysed by galactokinase: galK (CH53_3171).
2. alpha-D-Galactose 1-phosphate <=> UDP-alpha-D-galactose. UDP-glucose + alpha-D-Galactose 1-phosphate <=> D-Glucose 1-phosphate + UDP-alpha-D-galactose (R00955, EC 2.7.7.12). Catalysed by UDPglucose--hexose-1-phosphate uridylyltransferase: galT (CH53_3172).

Further reactions:
- 1,6-Anhydro-N-acetyl-beta-muramate => N-Acetylmuramic acid 6-phosphate. ATP + 1,6-Anhydro-N-acetyl-beta-muramate + H2O <=> ADP + N-Acetylmuramic acid 6-phosphate (R12755, EC 2.7.1.170). Catalysed by anhydro-N-acetylmuramic acid kinase: CH53_4082.
- UDP-glucose => UDP-glucuronate. UDP-glucose + H2O + 2 NAD+ <=> UDP-glucuronate + 2 NADH + 2 H+ (R00286, EC 1.1.1.22). Catalysed by UDPglucose 6-dehydrogenase: CH53_3868.
- N-Acetyl-D-glucosamine => N-Acetyl-D-glucosamine 6-phosphate. ATP + N-Acetyl-D-glucosamine <=> ADP + N-Acetyl-D-glucosamine 6-phosphate (R01201, EC 2.7.1.59). Catalysed by N-acetylglucosamine kinase: CH53_4411.
- UDP-glucose <=> UDP-alpha-D-galactose (R00291, EC 5.1.3.2). Catalysed by UDP-glucose 4-epimerase: galE (CH53_2914), galE (CH53_3173).
- D-Glucosamine 6-phosphate => D-Fructose 6-phosphate. D-Glucosamine 6-phosphate + H2O <=> D-Fructose 6-phosphate + Ammonia (R00765, EC 3.5.99.6). Catalysed by glucosamine-6-phosphate deaminase: nagB (CH53_3097).
- UDP-N-acetyl-alpha-D-glucosamine <=> UDP-N-acetyl-D-mannosamine (R00420, EC 5.1.3.14). Catalysed by UDP-N-acetylglucosamine 2-epimerase (non-hydrolysing): CH53_1974.
- N-Acetyl-D-mannosamine 6-phosphate <=> N-Acetyl-D-glucosamine 6-phosphate. N-Acetyl-D-glucosamine 6-phosphate <=> N-Acetyl-D-mannosamine 6-phosphate (R02087, EC 5.1.3.9). Catalysed by N-acylglucosamine-6-phosphate 2-epimerase: CH53_2498.
- N-Acetyl-D-glucosamine 6-phosphate => D-Glucosamine 6-phosphate. N-Acetyl-D-glucosamine 6-phosphate + H2O <=> D-Glucosamine 6-phosphate + Acetate (R02059, EC 3.5.1.25). Catalysed by N-acetylglucosamine-6-phosphate deacetylase: nagA (CH53_3096).
- N-Acetyl-D-glucosamine => N-Acetyl-D-glucosamine 6-phosphate. Protein N(pi)-phospho-L-histidine + N-Acetyl-D-glucosamine <=> Protein histidine + N-Acetyl-D-glucosamine 6-phosphate (R05199, EC 2.7.1.193). Catalysed by sugar PTS system EIIA component: crr (CH53_527); N-acetylglucosamine PTS system EIICBA or EIICB component: nagE (CH53_3098).
- Chitobiose => N-Acetyl-D-glucosamine. Chitobiose + H2O <=> 2 N-Acetyl-D-glucosamine (R00022, EC 3.2.1.52). Catalysed by beta-N-acetylhexosaminidase: CH53_1384, nagZ (CH53_4419); hexosaminidase: chb (CH53_3102).
- N-Acetylmuramic acid 6-phosphate <=> N-Acetyl-D-glucosamine 6-phosphate. (R)-Lactate + N-Acetyl-D-glucosamine 6-phosphate <=> N-Acetylmuramic acid 6-phosphate + H2O (R08555, EC 4.2.1.126). Catalysed by N-acetylmuramic acid 6-phosphate etherase: murQ (CH53_1386), murQ (CH53_673).
- N-Acetylmuramate => N-Acetylmuramic acid 6-phosphate. N-Acetylmuramate + Protein N(pi)-phospho-L-histidine <=> N-Acetylmuramic acid 6-phosphate + Protein histidine (R08559, EC 2.7.1.192). Catalysed by sugar PTS system EIIA component: crr; N-acetylmuramic acid PTS system EIICB component: CH53_1387.
- alpha-D-Glucose 6-phosphate <=> beta-D-Fructose 6-phosphate (R02740, EC 5.3.1.9). Catalysed by glucose-6-phosphate isomerase: pgi (CH53_2139).
- alpha-D-Glucose 6-phosphate <=> D-Fructose 6-phosphate (R13199, EC 5.3.1.9). Catalysed by glucose-6-phosphate isomerase: pgi.
- D-Glucose 1-phosphate <=> ADP-glucose. ATP + D-Glucose 1-phosphate <=> Diphosphate + ADP-glucose (R00948, EC 2.7.7.27). Catalysed by glucose-1-phosphate adenylyltransferase: glgC (CH53_1578), glgC (CH53_3516).
- D-Glucose 1-phosphate => dTDP-glucose. dTTP + D-Glucose 1-phosphate <=> Diphosphate + dTDP-glucose (R02328, EC 2.7.7.24). Catalysed by glucose-1-phosphate thymidylyltransferase: rfbA (CH53_1977).
- D-Mannose => D-Mannose 6-phosphate. Protein N(pi)-phospho-L-histidine + D-Mannose <=> Protein histidine + D-Mannose 6-phosphate (R02630, EC 2.7.1.191). Catalysed by mannose PTS system EIIAB component: manX (CH53_4353); mannose PTS system EIIC component: CH53_4354; mannose PTS system EIID component: CH53_4355.
- D-Fructose => D-Fructose 6-phosphate. ATP + D-Fructose <=> ADP + D-Fructose 6-phosphate (R00760, EC 2.7.1.4). Catalysed by fructokinase: CH53_1135, CH53_2524, CH53_2818.
- D-Glucose => alpha-D-Glucose 6-phosphate. Protein N(pi)-phospho-L-histidine + D-Glucose <=> Protein histidine + alpha-D-Glucose 6-phosphate (R02738, EC 2.7.1.199). Catalysed by sugar PTS system EIIA component: crr; glucose PTS system EIICB or EIICBA component: ptsG (CH53_4424); maltose/glucose PTS system EIICB component: CH53_2499, CH53_3956.
- N-Acetyl-D-galactosamine => N-Acetyl-D-galactosamine 6-phosphate. N-Acetyl-D-galactosamine + Protein N(pi)-phospho-L-histidine <=> N-Acetyl-D-galactosamine 6-phosphate + Protein histidine (R08366, EC 2.7.1.-). Catalysed by N-acetylgalactosamine PTS system EIIA component: CH53_2357, CH53_243; N-acetylgalactosamine PTS system EIIB component: CH53_240; N-acetylgalactosamine PTS system EIIC component: CH53_241; N-acetylgalactosamine PTS system EIID component: CH53_242.
- N-Acetyl-D-galactosamine 6-phosphate => D-Galactosamine 6-phosphate. N-Acetyl-D-galactosamine 6-phosphate + H2O <=> D-Galactosamine 6-phosphate + Acetate (R05168, EC 3.5.1.-). Catalysed by N-acetylgalactosamine-6-phosphate deacetylase: nagA (CH53_244).
- D-Galactosamine => D-Galactosamine 6-phosphate. D-Galactosamine + Protein N(pi)-phospho-L-histidine <=> D-Galactosamine 6-phosphate + Protein histidine (R08367, EC 2.7.1.-). Catalysed by N-acetylgalactosamine PTS system EIIA component: CH53_2357, CH53_243; galactosamine PTS system EIIB component: agaB (CH53_2360); galactosamine PTS system EIIC component: CH53_2359; galactosamine PTS system EIID component: CH53_2358.

Compounds on the reference map, across all species:
UDP-glucose; D-Glucose; UDP-N-acetyl-alpha-D-glucosamine; UDP-alpha-D-galactose; D-Fructose 6-phosphate; D-Fructose; GDP-mannose; D-Glucose 1-phosphate; N-Acetyl-D-glucosamine; D-Mannose; UDP-glucuronate; D-Xylose; UDP-D-xylose; D-Glucuronate; UDP-N-acetyl-D-galactosamine; D-Arabinose; L-Arabinose; alpha-D-Glucose; D-Mannose 6-phosphate; GDP-L-fucose; D-Glucosamine; D-Galacturonate; D-Glucosamine 6-phosphate; N-Acetyl-D-glucosamine 6-phosphate; GDP-glucose; alpha-D-Galactose 1-phosphate; Chitin; ADP-glucose; CDP-glucose; UDP-D-galacturonate; D-Mannose 1-phosphate; N-Acetyl-D-mannosamine; alpha-D-Glucose 6-phosphate; Pectin; Chitosan; dTDP-glucose; UDP-L-arabinose; GDP-D-mannuronate; alpha-D-Galactose; L-Fucose; UDP-N-acetylmuramate; N-Acetyl-D-galactosamine; UDP-N-acetyl-D-mannosamine; UDP-apiose; Chitobiose; D-Galactosamine; GDP-L-galactose; 1,4-beta-D-Xylan; Arabinan; N-Acetylmuramate; L-Fucose 1-phosphate; UDP-alpha-D-galactofuranose; alpha-D-Xylose 1-phosphate; beta-L-Arabinose 1-phosphate; 1-Phospho-alpha-D-galacturonate; N-Acetyl-D-mannosamine 6-phosphate; N-Acetyl-alpha-D-glucosamine 1-phosphate; UDP-N-acetyl-3-(1-carboxyvinyl)-D-glucosamine; D-Glucuronate 1-phosphate; D-Glucosaminide; alpha-D-Glucosamine 1-phosphate; N-Acetyl-D-galactosamine 6-phosphate; D-Galactosamine 6-phosphate; UDP-6-sulfoquinovose; GDP-L-gulose; alpha-D-Arabinopyranose 1-phosphate; N-Acetylmuramic acid 6-phosphate; GDP-D-arabinopyranose; N-Acetyl-alpha-D-galactosamine 1-phosphate; UDP-L-arabinofuranose; 1,6-Anhydro-N-acetyl-beta-muramate; N-Acetylmuramic acid alpha-1-phosphate; alpha-D-Galactosamine 1-phosphate

Name of this pathway: Amino sugar and nucleotide sugar metabolism - Yersinia intermedia
KEGG pathway yin00520
Class: Metabolism > Glycan biosynthesis and metabolism

Modules complete in this genome:
- UDP-Glc biosynthesis, Glc => UDP-Glc (M00549)
- UDP-Gal biosynthesis, Gal => UDP-Gal (M00554)
- UDP-GlcNAc biosynthesis, prokaryotes, Fru-6P => UDP-GlcNAc (M00909)
- UDP-MurNAc biosynthesis, Fru-6P => UDP-MurNAc (M00995)
- GDP-Man biosynthesis, Fru-6P => GDP-Man (M01000)

Related pathways:
- Glycolysis / Gluconeogenesis; Pentose and glucuronate interconversions; Fructose and mannose metabolism; Galactose metabolism; Ascorbate and aldarate metabolism; Starch and sucrose metabolism; Streptomycin biosynthesis; Polyketide sugar unit biosynthesis; Acarbose and validamycin biosynthesis; Lipopolysaccharide biosynthesis; Biosynthesis of various nucleotide sugars; Peptidoglycan biosynthesis
